Clusters of the STRING functional association network
Organism: Papaver somniferum

Mixed, incl. AAA domain, and Amino acid/polyamine transporter 2: C5167_040739, C5167_017427, C5167_020803, C5167_013133, C5167_010038, C5167_035312, C5167_050097, C5167_003293, C5167_043016, C5167_045959, C5167_046428
Mixed, incl. AAA domain, and Putative transcription factor GTE, bromodomain: C5167_017427, C5167_020803, C5167_010038, C5167_050097, C5167_043016, C5167_045959
UvrD-like helicase C-terminal domain, and UvrD/REP helicase N-terminal domain: C5167_018951, C5167_019138, C5167_019990, C5167_011627, C5167_043015
Mixed, incl. ERCC4 domain, and Acid phosphatase, class B-like: C5167_014094, C5167_024533, C5167_049311, C5167_003607, C5167_043044
Mixed, incl. Aluminum-activated malate transporter, and SAGA-type complex: C5167_037083, C5167_039059, C5167_037784, C5167_039079, C5167_017056, C5167_041054, C5167_041167, C5167_016978, C5167_017418, C5167_018981, C5167_017765, C5167_018201, C5167_020420, C5167_020699, C5167_012253, C5167_012856, C5167_013516, C5167_013380, C5167_014478, C5167_004449, C5167_015335, C5167_004401, C5167_006310, C5167_006867, C5167_022157, C5167_024502, C5167_025948, C5167_025574, C5167_009518, C5167_009483, C5167_034222, C5167_034446, C5167_049159, C5167_000062, C5167_000064, C5167_051082, C5167_000063, C5167_000927, C5167_001653, C5167_000966, C5167_000964, C5167_002351, C5167_002701, C5167_002727, C5167_002706, C5167_002719, C5167_003210, C5167_043950, C5167_043275, C5167_043504, C5167_045022, C5167_045023, C5167_044497, C5167_045131, C5167_045129, C5167_046941, C5167_046925, C5167_046943, C5167_046945, C5167_047127
Mixed, incl. Aluminum-activated malate transporter, and SAGA-type complex: C5167_037083, C5167_039059, C5167_037784, C5167_017056, C5167_041167, C5167_016978, C5167_017418, C5167_018981, C5167_017765, C5167_018201, C5167_020420, C5167_020699, C5167_012253, C5167_012856, C5167_013516, C5167_013380, C5167_014478, C5167_004449, C5167_015335, C5167_004401, C5167_006867, C5167_022157, C5167_024502, C5167_025948, C5167_009518, C5167_009483, C5167_034222, C5167_034446, C5167_049159, C5167_000062, C5167_051082, C5167_000063, C5167_000927, C5167_001653, C5167_000966, C5167_000964, C5167_002351, C5167_002701, C5167_002727, C5167_002706, C5167_002719, C5167_003210, C5167_043950, C5167_043275, C5167_043504, C5167_045022, C5167_045023, C5167_044497, C5167_045131, C5167_045129, C5167_046941, C5167_046925, C5167_046943, C5167_046945, C5167_047127
Aluminum-activated malate transporter, and SAGA-type complex: C5167_039059, C5167_037784, C5167_017056, C5167_017418, C5167_018981, C5167_017765, C5167_020420, C5167_020699, C5167_012253, C5167_012856, C5167_013516, C5167_013380, C5167_014478, C5167_004449, C5167_015335, C5167_004401, C5167_006867, C5167_022157, C5167_024502, C5167_025948, C5167_009518, C5167_009483, C5167_034222, C5167_034446, C5167_049159, C5167_000062, C5167_051082, C5167_000063, C5167_000927, C5167_001653, C5167_000966, C5167_000964, C5167_002351, C5167_002701, C5167_002727, C5167_002706, C5167_002719, C5167_043950, C5167_043275, C5167_043504, C5167_045022, C5167_045023, C5167_044497, C5167_045131, C5167_045129, C5167_046941, C5167_046925, C5167_046943, C5167_046945, C5167_047127
Aluminum-activated malate transporter, and SAGA-type complex: C5167_039059, C5167_037784, C5167_017056, C5167_017418, C5167_018981, C5167_017765, C5167_020420, C5167_020699, C5167_012253, C5167_012856, C5167_013516, C5167_013380, C5167_014478, C5167_004449, C5167_015335, C5167_006867, C5167_022157, C5167_024502, C5167_009518, C5167_009483, C5167_034222, C5167_034446, C5167_049159, C5167_000062, C5167_051082, C5167_000063, C5167_000927, C5167_001653, C5167_000966, C5167_000964, C5167_002351, C5167_002701, C5167_002727, C5167_002706, C5167_002719, C5167_043950, C5167_043504, C5167_044497, C5167_045131, C5167_045129, C5167_046941, C5167_046925, C5167_046943, C5167_046945, C5167_047127
Aluminum-activated malate transporter, and SAGA-type complex: C5167_039059, C5167_037784, C5167_017418, C5167_018981, C5167_017765, C5167_020420, C5167_020699, C5167_012253, C5167_012856, C5167_013516, C5167_014478, C5167_004449, C5167_015335, C5167_006867, C5167_022157, C5167_024502, C5167_009518, C5167_034222, C5167_034446, C5167_049159, C5167_051082, C5167_000927, C5167_001653, C5167_000966, C5167_000964, C5167_002351, C5167_002701, C5167_002727, C5167_002706, C5167_002719, C5167_043950, C5167_043504, C5167_044497, C5167_045131, C5167_045129, C5167_046941, C5167_046925, C5167_046943, C5167_046945, C5167_047127
Aluminum-activated malate transporter, and SAGA-type complex: C5167_039059, C5167_037784, C5167_017418, C5167_018981, C5167_017765, C5167_020420, C5167_020699, C5167_012253, C5167_012856, C5167_013516, C5167_014478, C5167_004449, C5167_006867, C5167_022157, C5167_024502, C5167_009518, C5167_034446, C5167_049159, C5167_051082, C5167_000927, C5167_000966, C5167_000964, C5167_002351, C5167_002701, C5167_002727, C5167_002706, C5167_002719, C5167_043950, C5167_044497, C5167_045131, C5167_045129, C5167_046941, C5167_046925, C5167_046943, C5167_046945
SAGA-type complex, and Aluminum-activated malate transporter: C5167_039059, C5167_037784, C5167_017418, C5167_018981, C5167_017765, C5167_020420, C5167_020699, C5167_012253, C5167_012856, C5167_013516, C5167_014478, C5167_004449, C5167_006867, C5167_022157, C5167_024502, C5167_009518, C5167_034446, C5167_049159, C5167_051082, C5167_000927, C5167_000964, C5167_002351, C5167_002701, C5167_002706, C5167_043950, C5167_044497, C5167_045131, C5167_045129, C5167_046925, C5167_046945
Mixed, incl. SAGA-type complex, and Histone acetyltransferase GCN5: C5167_039059, C5167_037784, C5167_017418, C5167_018981, C5167_017765, C5167_020420, C5167_020699, C5167_012253, C5167_012856, C5167_013516, C5167_014478, C5167_004449, C5167_006867, C5167_022157, C5167_024502, C5167_009518, C5167_034446, C5167_049159, C5167_000964, C5167_002351, C5167_002701, C5167_002706, C5167_043950, C5167_045131, C5167_046945
SAGA-type complex, and Histone acetyltransferase GCN5: C5167_039059, C5167_037784, C5167_017418, C5167_018981, C5167_017765, C5167_020420, C5167_020699, C5167_012253, C5167_012856, C5167_013516, C5167_014478, C5167_004449, C5167_006867, C5167_022157, C5167_024502, C5167_009518, C5167_034446, C5167_049159, C5167_000964, C5167_043950
SAGA-type complex, and ADA2-like, zinc finger, ZZ-type: C5167_039059, C5167_037784, C5167_017418, C5167_018981, C5167_020420, C5167_020699, C5167_012253, C5167_012856, C5167_014478, C5167_004449, C5167_006867, C5167_022157, C5167_009518, C5167_034446, C5167_049159
SAGA-type complex, and Transcriptional adaptor 2: C5167_039059, C5167_017418, C5167_018981, C5167_012253, C5167_012856, C5167_014478, C5167_004449, C5167_006867, C5167_022157, C5167_049159
Mixed, incl. Bromodomain associated, and Transcriptional adaptor 2: C5167_039059, C5167_012856, C5167_014478, C5167_004449, C5167_049159
Oxylipin biosynthesis, and alpha-Linolenic acid metabolism: C5167_036422, C5167_036424, C5167_038252, C5167_038245, C5167_039126, C5167_040480, C5167_040493, C5167_018194, C5167_018425, C5167_018430, C5167_019505, C5167_019993, C5167_021370, C5167_011894, C5167_014065, C5167_005443, C5167_006580, C5167_022380, C5167_022930, C5167_023102, C5167_025287, C5167_025088, C5167_009442, C5167_010794, C5167_011721, C5167_031553, C5167_031358, C5167_031357, C5167_011723, C5167_011649, C5167_035643, C5167_050618, C5167_051022, C5167_003887, C5167_043689, C5167_043690, C5167_043033, C5167_043609, ADOX5
Linoleic acid metabolism, and Cytochrome P450, E-class, group IV: C5167_036424, C5167_038252, C5167_038245, C5167_039126, C5167_040480, C5167_018425, C5167_018430, C5167_019993, C5167_011894, C5167_014065, C5167_005443, C5167_006580, C5167_022380, C5167_022930, C5167_023102, C5167_025287, C5167_009442, C5167_010794, C5167_011649, C5167_050618, C5167_051022, C5167_003887, C5167_043033
alpha-Linolenic acid metabolism: C5167_038252, C5167_038245, C5167_039126, C5167_040480, C5167_018425, C5167_018430, C5167_019993, C5167_014065, C5167_005443, C5167_006580, C5167_022380, C5167_022930, C5167_023102, C5167_010794, C5167_050618, C5167_003887
Mixed, incl. Linoleate 13S-lipoxygenase activity, and Allene oxide synthase activity: C5167_038252, C5167_040480, C5167_018425, C5167_014065, C5167_005443, C5167_006580, C5167_022380, C5167_022930, C5167_023102, C5167_010794, C5167_003887
Allene oxide synthase activity, and Linoleate 13S-lipoxygenase activity: C5167_038252, C5167_014065, C5167_006580, C5167_022380, C5167_022930, C5167_010794
Plant lipoxygenase, PLAT/LH2 domain, and Glutathione peroxidase: C5167_036424, C5167_025287, C5167_011649, C5167_051022, C5167_043033
Mixed, incl. Oxylipin biosynthesis, and Oxygen oxidoreductase covalent FAD-binding site: C5167_018194, C5167_021370, C5167_025088, C5167_031553, C5167_031358, C5167_031357, C5167_011723, C5167_035643, C5167_043690, C5167_043609, ADOX5
Oxygen oxidoreductase covalent FAD-binding site, and O-methyltransferase domain: C5167_025088, C5167_031553, C5167_031358, C5167_031357, C5167_043609, ADOX5
ABC-transporter extension domain, and Histidine-tRNA ligase: C5167_014132, C5167_032484, C5167_048888, C5167_043804, C5167_047463
Mixed, incl. Golgi to vacuole transport, and Root cap: C5167_040318, C5167_039379, C5167_039204, C5167_018319, C5167_019342, C5167_020129, C5167_013543, C5167_014808, C5167_024534, C5167_025174, C5167_024698, C5167_009151, C5167_011425, C5167_032185, C5167_034743, C5167_034912, C5167_049823, C5167_050681, C5167_051025, C5167_050626, C5167_051052, C5167_000559, C5167_002211, C5167_001454, C5167_003850, C5167_043215, C5167_044410, C5167_045360, C5167_046426
Golgi to vacuole transport, and RMND1/Sif2-Sif3/Mrx10, DUF155: C5167_018319, C5167_020129, C5167_013543, C5167_014808, C5167_024534, C5167_024698, C5167_009151, C5167_011425, C5167_034743, C5167_034912, C5167_050681, C5167_050626, C5167_000559, C5167_002211, C5167_001454, C5167_003850, C5167_045360, C5167_046426
RMND1/Sif2-Sif3/Mrx10, DUF155, and EGF domain, unclasssified subfamily: C5167_018319, C5167_013543, C5167_024534, C5167_011425, C5167_034743, C5167_050626, C5167_000559, C5167_002211, C5167_001454, C5167_003850, C5167_045360, C5167_046426
RMND1/Sif2-Sif3/Mrx10, DUF155, and Complement Clr-like EGF domain: C5167_018319, C5167_013543, C5167_011425, C5167_000559, C5167_002211, C5167_046426
Dynamin, GTPase, and Metalloendopeptidase activity: C5167_040318, C5167_019342, C5167_025174, C5167_032185, C5167_049823, C5167_051025, C5167_051052, C5167_043215
Protein of unknown function (DUF502), and NAC domain-containing protein SOG1-like: C5167_018754, C5167_019648, C5167_014567, C5167_031827, C5167_048676
Mixed, incl. Universal stress protein A family, and Impact, N-terminal: C5167_036734, C5167_036735, C5167_038517, C5167_039286, C5167_019726, C5167_015523, C5167_015529, C5167_023423, C5167_008214, C5167_025411, C5167_009351, C5167_008584, C5167_010931, C5167_011415, C5167_011416, C5167_011612, C5167_049252, C5167_049207, C5167_002279, C5167_002327, C5167_003297, C5167_044548
Mixed, incl. TryX and NRX, thioredoxin domain, and Universal stress protein A family: C5167_039286, C5167_019726, C5167_015523, C5167_015529, C5167_023423, C5167_008214, C5167_025411, C5167_009351, C5167_008584, C5167_002279, C5167_003297
TryX and NRX, thioredoxin domain, and Universal stress protein A-like protein, plant: C5167_039286, C5167_015529, C5167_008214, C5167_009351, C5167_003297
RelA/SpoT, and Nucleoside diphosphate kinase: C5167_037917, C5167_041147, C5167_017216, C5167_011427, C5167_048052, C5167_000365
Mixed, incl. Impact, N-terminal, and tRNA (adenine) methyltransferase activity: C5167_036734, C5167_036735, C5167_038517, C5167_010931, C5167_011415, C5167_011416, C5167_049252, C5167_049207, C5167_002327, C5167_044548
tRNA (adenine) methyltransferase activity, and Short chain dehydrogenase: C5167_036734, C5167_011416, C5167_049252, C5167_049207, C5167_002327
Mixed, incl. SANT domain, and Transcription factor RADIALIS-like: C5167_037465, C5167_037039, C5167_037528, C5167_016873, C5167_040996, C5167_017215, C5167_017594, C5167_019093, C5167_018960, C5167_019436, C5167_020524, C5167_012154, C5167_012427, C5167_013754, C5167_013958, C5167_014612, C5167_004448, C5167_005055, C5167_006296, C5167_005629, C5167_006835, C5167_006829, C5167_022202, C5167_007178, C5167_021888, C5167_022185, C5167_022958, C5167_025722, C5167_008137, C5167_008528, C5167_010119, C5167_010233, C5167_009376, C5167_031456, C5167_032284, C5167_032177, C5167_034679, C5167_034231, C5167_035668, C5167_047952, C5167_034755, C5167_034720, C5167_047950, C5167_048699, C5167_049091, C5167_049926, C5167_049817, C5167_050525, C5167_050700, C5167_050591, C5167_002931, C5167_003568, C5167_043461, C5167_042964, C5167_044618, C5167_045128, C5167_046738, C5167_046422, C5167_047109
Mixed, incl. Transcription factor RADIALIS-like, and WASH complex: C5167_037465, C5167_037039, C5167_037528, C5167_017215, C5167_019093, C5167_018960, C5167_019436, C5167_020524, C5167_012154, C5167_012427, C5167_013958, C5167_014612, C5167_004448, C5167_005055, C5167_005629, C5167_006835, C5167_006829, C5167_022202, C5167_007178, C5167_022185, C5167_022958, C5167_025722, C5167_008137, C5167_008528, C5167_010119, C5167_009376, C5167_032177, C5167_034679, C5167_034231, C5167_035668, C5167_047952, C5167_034755, C5167_034720, C5167_047950, C5167_048699, C5167_049091, C5167_049817, C5167_050525, C5167_050700, C5167_050591, C5167_042964, C5167_045128
Mixed, incl. Transcription factor RADIALIS-like, and SANT domain: C5167_037465, C5167_037039, C5167_017215, C5167_019093, C5167_018960, C5167_019436, C5167_020524, C5167_012427, C5167_013958, C5167_014612, C5167_004448, C5167_005629, C5167_022958, C5167_025722, C5167_008137, C5167_008528, C5167_009376, C5167_034679, C5167_034231, C5167_047952, C5167_034755, C5167_034720, C5167_047950, C5167_049091, C5167_050700, C5167_050591, C5167_042964, C5167_045128
